Protein modification > phosphorylation > protein aspartate phosphatase superfamily > phosphatase (EYA)
Oryza sativa Kitaake, MapMan bin assignment (PLAZA 5.0)

Identifier: 18.4.26.2
Parent bin: Protein modification > phosphorylation > protein aspartate phosphatase superfamily

Genes assigned to this bin (1):
- OsKitaake06g005900
